# Cellular respiration > tricarboxylic acid cycle > 2-oxoglutarate dehydrogenase complex > dihydrolipoamide dehydrogenase component E3

Organism: Lupinus albus
Source: MapMan bin assignment (PLAZA 5.0)

Genes assigned to this bin (2):
- Lalb_Chr07g0181861
- Lalb_Chr13g0298771

Identifier: 2.3.4.3
Parent bin: Cellular respiration > tricarboxylic acid cycle > 2-oxoglutarate dehydrogenase complex
